L-tyrosine biosynthesis in Desulfotalea psychrophila LSv54

Class: Amino-acid biosynthesis. Proteins placed by automatic annotation (unreviewed entries).

Sub-pathway: (4-hydroxyphenyl)pyruvate from prephenate (NAD(+) route)
Step 1 of 1: prephenate dehydrogenase (EC 1.3.1.12). Genes: DP2275 (Q6AKX1)
  prephenate + NAD(+) = 3-(4-hydroxyphenyl)pyruvate + CO2 + NADH [RHEA:13869]
